Organism: Natronosporangium hydrolyticum DSM 106523, genome GCF_016925615.1 (Actinomycetota); 13 of 16 orthologous groups of one pathway present.

- GltA, Citrate synthase (COG0372; EC 2.3.3.16): JQS43_RS09500 (WP_239678693.1, 429 aa), JQS43_RS15640 (WP_239675128.1, 406 aa), JQS43_RS15645 (WP_239675129.1, 379 aa), JQS43_RS23740 (WP_239676579.1, 364 aa)
  oxaloacetate + acetyl-CoA + H2O = citrate + CoA + H(+)
- AcnA, Aconitase A (COG1048; EC 4.2.1.3): JQS43_RS09575 (WP_239678707.1, 930 aa)
  citrate = D-threo-isocitrate
- Icd, Isocitrate dehydrogenase (COG0538; EC 1.1.1.42): JQS43_RS04600 (WP_239677810.1, 404 aa)
  D-threo-isocitrate + NADP(+) = 2-oxoglutarate + CO2 + NADPH
- LeuB, Isocitrate dehydrogenase (COG0473; EC 1.1.1.42): JQS43_RS18820 (WP_239675702.1, 342 aa)
  D-threo-isocitrate + NADP(+) = 2-oxoglutarate + CO2 + NADPH
- SucA, 2-oxoglutarate dehydrogenase complex, dehydrogenase (E1) component (COG0567; EC 1.2.4.2): JQS43_RS05060 (WP_239677890.1, 1286 aa)
  N(6)-[(R)-lipoyl]-L-lysyl-[protein] + 2-oxoglutarate + H(+) = N(6)-[(R)-S(8)-succinyldihydrolipoyl]-L-lysyl-[protein] + CO2
- SucD, Succinyl-CoA synthetase, alpha subunit (COG0074; EC 6.2.1.5): JQS43_RS04520 (WP_239677794.1, 294 aa)
  succinate + ATP + CoA = succinyl-CoA + ADP + phosphate
- SucC, Succinyl-CoA synthetase, beta subunit (COG0045; EC 6.2.1.5): JQS43_RS04515 (WP_239677793.1, 394 aa)
  succinate + ATP + CoA = succinyl-CoA + ADP + phosphate
- SdhA, Succinate dehydrogenase, flavoprotein subunit (COG1053; EC 1.3.5.1): JQS43_RS20355 (WP_239675976.1, 649 aa)
  a quinone + succinate = fumarate + a quinol
- SdhB/FrdB, Succinate dehydrogenase, Fe-S protein subunit (COG0479; EC 1.3.5.1): JQS43_RS20360 (WP_239675977.1, 347 aa)
  a quinone + succinate = fumarate + a quinol
- TtdA, Fumarate hydratase class I, N-terminal domain (COG1951; EC 4.2.1.2): JQS43_RS00685 (WP_239677110.1, 553 aa)
  (S)-malate = fumarate + H2O
- FumA, Fumarate hydratase class I, C-terminal domain (COG1838; EC 4.2.1.2): JQS43_RS00685 (WP_239677110.1, 553 aa)
  (S)-malate = fumarate + H2O
- FumC, Fumarase hydratase, class II (COG0114; EC 4.2.1.2): JQS43_RS00705 (WP_239677114.1, 463 aa)
  (S)-malate = fumarate + H2O
- Mdh, Malate dehydrogenase (COG0039; EC 1.1.1.37): JQS43_RS04560 (WP_239677802.1, 318 aa)
  (S)-malate + NAD(+) = oxaloacetate + NADH + H(+)
Not found in this genome: AcnB (COG1049), IcdM (COG2838), AllD (COG2055)

Pathway or system: TCA cycle.
